A KEGG organism pathway
Organism: Enterococcus faecalis D32 (Prokaryotes > Bacteria > Bacilli > Enterococcus)
Projected from a reference pathway through KEGG orthologs, so not all of it need apply to this organism.

Reactions
- Ubiquinone + NADH + H+ => Ubiquinol + NAD+. Ubiquinone + NADH + H+ + 4 H+ <=> Ubiquinol + NAD+ + 4 H+ (R11945, EC 7.1.1.2). Catalysed by NADH-quinone oxidoreductase subunit E: EFD32_1201; NADH-quinone oxidoreductase subunit F: EFD32_1202.

Other genes on the map
- EFD32_2806: pyridine nucleotide-disulfide oxidoreductase family protein [K03885; EC 1.6.5.9]
- EFD32_1711: pyridine nucleotide-disulfide oxidoreductase family protein [K03885; EC 1.6.5.9]
- EFD32_1717: cytochrome d ubiquinol oxidase subunit 1 [K00425; EC 7.1.1.7]
- EFD32_1716: cytochrome d ubiquinol oxidase, subunit II [K00426; EC 7.1.1.7]
- EFD32_2176: ATP synthase F1, alpha subunit [K02111; EC 7.1.2.2, 7.2.2.1]
- EFD32_2174: ATP synthase F1, beta subunit [K02112; EC 7.1.2.2, 7.2.2.1]
- EFD32_2175: ATP synthase F1, gamma subunit [K02115]
- EFD32_2177: ATP synthase F1, delta subunit [K02113]
- EFD32_2173: ATP synthase F1, epsilon subunit [K02114]
- EFD32_2180: ATP synthase F0, A subunit [K02108]
- EFD32_2178: ATP synthase F0, B subunit [K02109]
- EFD32_2179: ATP synthase F0, C subunit [K02110]
- EFD32_1238: V-type sodium ATPase subunit A [K02117; EC 7.1.2.2, 7.2.2.1]
- EFD32_1239: V-type sodium ATPase subunit B [K02118]
- EFD32_1236: V-type sodium ATPase subunit C [K02119]
- EFD32_1240: V-type ATPase, subunit D [K02120]
- EFD32_1235: V-type ATPase, subunit E [K02121]
- EFD32_1237: V-type ATPase subunit F [K02122]
- EFD32_1232: V-type ATPase, subunit F [K02107]
- EFD32_1233: V-type Sodium ATP synthase subunit I [K02123]
- EFD32_1234: V-type Sodium ATP synthase subunit K [K02124]
- EFD32_1350: manganese-dependent inorganic pyrophosphatase [K15986; EC 3.6.1.1]

This pathway is Oxidative phosphorylation - Enterococcus faecalis D32.
KEGG pathway efd00190
Class: Metabolism > Energy metabolism

Modules complete in this genome
- F-type ATPase, prokaryotes and chloroplasts (M00157)
- V/A-type ATPase, prokaryotes (M00159)
